A KEGG organism pathway
Organism: Solanum verrucosum (Eukaryotes > Plants > Eudicots > Nightshade family)
The steps and any description are KEGG's general ones. This genome's genes are matched to them by orthology.
Only part of this genome's gene assignments is listed here.

Interactions and regulation (reference wiring, genes placed by orthology):
* 125832603 [MAP2K1] phosphorylates 125832017 [ERK].
* 125832017 [ERK] indirectly induces expression of 125833096 [ATP2A].
* 125822466 [RAB5A]/125834589 [RAB5A] binds 125829230 [VPS3] group (125829230 [VPS3], 125831199 [VPS8], 125824893 [VPS11], 125839193 [VPS16], 125819577 [VPS33A]).
* S-Adenosyl-L-methionine activates 125815608 [DNMT3].
* 125810819 [PQLC2] changes state to L-Arginine.

Genes:
* 125824867: arginase 1, mitochondrial [K01476; EC 3.5.3.1]
* 125832603: mitogen-activated protein kinase kinase 1 [K04368; EC 2.7.12.2]
* 125832017: mitogen-activated protein kinase 1/3 [K04371; EC 2.7.11.24]
* 125833096: P-type Ca2+ transporter type 2A [K05853; EC 7.2.2.10]
* 125822466: ras-related protein RHN1-like [K07887]
* 125834589: ras-related protein Rab5 [K07887]
* 125815608: DNA (cytosine-5)-methyltransferase 3 [K17398; EC 2.1.1.37]
* 125829230: vacuolar protein sorting-associated protein 3 [K20177]
* 125831199: vacuolar protein sorting-associated protein 8 [K20178]
* 125824893: vacuolar protein sorting-associated protein 11 [K20179]
* 125839193: vacuolar protein sorting-associated protein 16 [K20180]
* 125819577: vacuolar protein sorting-associated protein 33A [K20182]
* 125810819: solute carrier family 66 (lysosomal lysine-arginine transporter), member 1 [K23678]

Name of this pathway: Efferocytosis - Solanum verrucosum
KEGG pathway sver04148
Class: Cellular Processes > Transport and catabolism
